Histidine metabolism - Mycolicibacter hiberniae
KEGG pathway mhib00340
Organism: Mycolicibacter hiberniae (Prokaryotes > Bacteria > Actinomycetota > Mycolicibacter)
Genes are placed on KEGG's reference pathway by orthology. The organism may not use every step.
Class: Metabolism > Amino acid metabolism

[Histidine biosynthesis, PRPP => histidine (module M00026, complete in this genome)]
Step 1: 5-Phospho-alpha-D-ribose 1-diphosphate <=> 1-(5-Phospho-D-ribosyl)-ATP. 1-(5-Phospho-D-ribosyl)-ATP + Diphosphate <=> ATP + 5-Phospho-alpha-D-ribose 1-diphosphate (R01071, EC 2.4.2.17). Catalysed by ATP phosphoribosyltransferase: hisG (MHIB_12170).
Step 2: 1-(5-Phospho-D-ribosyl)-ATP => Phosphoribosyl-AMP. 1-(5-Phospho-D-ribosyl)-ATP + H2O <=> Phosphoribosyl-AMP + Diphosphate (R04035, EC 3.6.1.31). Catalysed by phosphoribosyl-ATP pyrophosphohydrolase: hisE (MHIB_12160).
Step 3: Phosphoribosyl-AMP => 5-(5-Phospho-D-ribosylaminoformimino)-1-(5-phosphoribosyl)-imidazole-4-carboxamide. Phosphoribosyl-AMP + H2O <=> 5-(5-Phospho-D-ribosylaminoformimino)-1-(5-phosphoribosyl)-imidazole-4-carboxamide (R04037, EC 3.5.4.19). Catalysed by phosphoribosyl-AMP cyclohydrolase: hisI (MHIB_16000).
Step 4: 5-(5-Phospho-D-ribosylaminoformimino)-1-(5-phosphoribosyl)-imidazole-4-carboxamide <=> N-(5'-Phospho-D-1'-ribulosylformimino)-5-amino-1-(5''-phospho-D-ribosyl)-4-imidazolecarboxamide (R04640, EC 5.3.1.16). Catalysed by phosphoribosyl isomerase A: priA_1 (MHIB_16030).
Step 5: N-(5'-Phospho-D-1'-ribulosylformimino)-5-amino-1-(5''-phospho-D-ribosyl)-4-imidazolecarboxamide => D-erythro-1-(Imidazol-4-yl)glycerol 3-phosphate. N-(5'-Phospho-D-1'-ribulosylformimino)-5-amino-1-(5''-phospho-D-ribosyl)-4-imidazolecarboxamide + L-Glutamine <=> D-erythro-1-(Imidazol-4-yl)glycerol 3-phosphate + 1-(5'-Phosphoribosyl)-5-amino-4-imidazolecarboxamide + L-Glutamate (R04558, EC 4.3.2.10). Catalysed by imidazole glycerol-phosphate synthase subunit HisF: hisF (MHIB_16010); imidazole glycerol-phosphate synthase subunit HisH: hisH (MHIB_16040).
Step 6: D-erythro-1-(Imidazol-4-yl)glycerol 3-phosphate => 3-(Imidazol-4-yl)-2-oxopropyl phosphate. D-erythro-1-(Imidazol-4-yl)glycerol 3-phosphate <=> 3-(Imidazol-4-yl)-2-oxopropyl phosphate + H2O (R03457, EC 4.2.1.19). Catalysed by imidazoleglycerol-phosphate dehydratase: hisB (MHIB_16050).
Step 7: 3-(Imidazol-4-yl)-2-oxopropyl phosphate <=> L-Histidinol phosphate. L-Histidinol phosphate + 2-Oxoglutarate <=> 3-(Imidazol-4-yl)-2-oxopropyl phosphate + L-Glutamate (R03243, EC 2.6.1.9). Catalysed by histidinol-phosphate aminotransferase: MHIB_01300, hisC_1 (MHIB_16060), hisC_2 (MHIB_25810), pat (MHIB_37250).
Step 8: L-Histidinol phosphate => L-Histidinol. L-Histidinol phosphate + H2O <=> L-Histidinol + Orthophosphate (R03013, EC 3.1.3.15). Catalysed by histidinol-phosphatase: MHIB_22640.
Step 9: L-Histidinol => L-Histidinal. L-Histidinol + NAD+ <=> L-Histidinal + NADH + H+ (R03012, EC 1.1.1.23). Catalysed by histidinol dehydrogenase: hisD (MHIB_16070).
Step 10: L-Histidinal => L-Histidine. L-Histidinal + H2O + NAD+ <=> L-Histidine + NADH + H+ (R01163, EC 1.1.1.23). Catalysed by histidinol dehydrogenase: hisD.

[Ergothioneine biosynthesis, bacteria, histidine => ergothioneine (module M01062, complete in this genome)]
Step 1: L-Glutamate + L-Cysteine => gamma-L-Glutamyl-L-cysteine. ATP + L-Glutamate + L-Cysteine <=> ADP + Orthophosphate + gamma-L-Glutamyl-L-cysteine (R00894, EC 6.3.2.2). Catalysed by glutamate---cysteine ligase: egtA (MHIB_32440).
Step 2: New starting compound: L-Histidine => Hercynine. L-Histidine + 3 S-Adenosyl-L-methionine + H+ <=> Hercynine + 3 S-Adenosyl-L-homocysteine (R01169, EC 2.1.1.44). Catalysed by L-histidine Nalpha-methyltransferase: egtD (MHIB_32410).
Step 3: gamma-L-Glutamyl-L-cysteine + Hercynine => gamma-L-Glutamyl-S-(hercyn-2-yl)-L-cysteine S-oxide. Hercynine + gamma-L-Glutamyl-L-cysteine + Oxygen <=> gamma-L-Glutamyl-S-(hercyn-2-yl)-L-cysteine S-oxide + H2O (R11013, EC 1.14.99.50). Catalysed by gamma-glutamyl hercynylcysteine S-oxide synthase: egtB (MHIB_32430).
Step 4: gamma-L-Glutamyl-S-(hercyn-2-yl)-L-cysteine S-oxide => S-(Hercyn-2-yl)-L-cysteine S-oxide. gamma-L-Glutamyl-S-(hercyn-2-yl)-L-cysteine S-oxide + H2O <=> S-(Hercyn-2-yl)-L-cysteine S-oxide + L-Glutamate (R11021, EC 3.5.1.118). Catalysed by gamma-glutamyl hercynylcysteine S-oxide hydrolase: egtC (MHIB_32420).
Step 5: S-(Hercyn-2-yl)-L-cysteine S-oxide => Ergothioneine. S-(Hercyn-2-yl)-L-cysteine S-oxide + Reduced acceptor <=> Ergothioneine + Pyruvate + Ammonia + Acceptor (R11023, EC 4.4.1.36). Catalysed by hercynylcysteine S-oxide lyase: egtE (MHIB_32400).

[Further reactions]
Imidazole-4-acetaldehyde => Imidazole-4-acetate. Imidazole-4-acetaldehyde + NAD+ + H2O <=> Imidazole-4-acetate + NADH + H+ (R04065, EC 1.2.1.3). Catalysed by aldehyde dehydrogenase (NAD+): MHIB_00780, MHIB_23950, MHIB_27880, MHIB_28710, MHIB_29160, aldA_1 (MHIB_30020), MHIB_33150, MHIB_40540, aldA_2 (MHIB_40750).

[Modules complete in this genome]
Histidine biosynthesis, PRPP => histidine (M00026)
Ergothioneine biosynthesis, bacteria, histidine => ergothioneine (M01062)
